MapMan bin: Coenzyme metabolism > prenylquinone biosynthesis > accessory protein activities > ABC1-type kinase (COQ8)
Species: Daucus carota
Database: MapMan bin assignment (PLAZA 5.0)
Identifier: 7.8.5.2
Parent bin: Coenzyme metabolism > prenylquinone biosynthesis > accessory protein activities

Genes assigned to this bin (3):
- DCAR_005710
- DCAR_005399
- DCAR_002944
